Organism: Durio zibethinus
Source: MapMan bin assignment (PLAZA 5.0)

Genes assigned to this bin (11):
Duzib192G0203, Duzib170G0554, Duzib168G1552, Duzib168G1572, Duzib235G0098, Duzib138G1696, Duzib160G0433, Duzib150G0408, Duzib150G0924, Duzib211G0629, Duzib168G1648

MapMan bin: Protein modification > phosphorylation > CAMK protein kinase superfamily > SNF1-related SnRK1 kinase complex > regulatory subunit beta
Identifier: 18.4.5.1.2
Parent bin: Protein modification > phosphorylation > CAMK protein kinase superfamily > SNF1-related SnRK1 kinase complex
